Organism: Paraconexibacter antarcticus 02-257, genome GCF_024220175.1 (Actinomycetota); 3 of 3 orthologous groups of one pathway present.

- LipA, Lipoate synthase (COG0320; EC 2.8.1.8): NBH00_RS00865 (WP_254571472.1, 334 aa)
  [[Fe-S] cluster scaffold protein carrying a second [4Fe-4S](2+) cluster] + N(6)-octanoyl-L-lysyl-[protein] + 2 oxidized [2Fe-2S]-[ferredoxin] + 2 S-adenosyl-L-methionine + 4 H(+) = [[Fe-S] cluster scaffold protein] + N(6)-[(R)-dihydrolipoyl]-L-lysyl-[protein] + 4 Fe(3+) + 2 hydrogen sulfide + 2 5'-deoxyadenosine + 2 L-methionine + 2 reduced [2Fe-2S]-[ferredoxin]
- LipB, Lipoate-protein ligase B (COG0321; EC 2.3.1.181): NBH00_RS00875 (WP_254571474.1, 232 aa)
  octanoyl-[ACP] + L-lysyl-[protein] = N(6)-octanoyl-L-lysyl-[protein] + holo-[ACP] + H(+)
- LplA, Lipoate-protein ligase A (COG0095; EC 6.3.1.20): NBH00_RS11880 (WP_254573534.1, 340 aa), NBH00_RS11895 (WP_254573537.1, 388 aa)
  L-lysyl-[lipoyl-carrier protein] + (R)-lipoate + ATP = N(6)-[(R)-lipoyl]-L-lysyl-[lipoyl-carrier protein] + AMP + diphosphate + H(+)

Pathway or system: Lipoate biosynthesis.
